Galactose metabolism in Moraxella caviae

Class: Carbohydrate metabolism. Proteins placed by automatic annotation (unreviewed entries).

Member: UDP-glucose 4-epimerase (EC 5.1.3.2). Genes: B0181_09295 (A0A1S9ZX17)
  UDP-alpha-D-glucose = UDP-alpha-D-galactose [RHEA:22168]
